7-cyano-7-deazaguanine biosynthesis in Marinobacter salinexigens

Class: Purine metabolism. Proteins placed by automatic annotation (unreviewed entries).

Member: 6-carboxytetrahydropterin synthase (EC 4.1.2.50). Genes: FWJ25_05620 (A0A5B0VLI9)
  7,8-dihydroneopterin 3'-triphosphate + H2O = 6-carboxy-5,6,7,8-tetrahydropterin + triphosphate + acetaldehyde + 2 H(+) [RHEA:27966]
Member: 7-carboxy-7-deazaguanine synthase (EC 4.3.99.3). Genes: queE (FWJ25_08280, A0A5B0VJV8)
  6-carboxy-5,6,7,8-tetrahydropterin + H(+) = 7-carboxy-7-carbaguanine + NH4(+) [RHEA:27974]
Member: 7-cyano-7-deazaguanine synthase (EC 6.3.4.20). Genes: queC (FWJ25_08275, A0A5B0VHQ9)
  7-carboxy-7-carbaguanine + NH4(+) + 2 ATP = 7-cyano-7-carbaguanine + 2 AMP + 2 diphosphate + 2 H(+) [RHEA:27982]
